Xanthomonas phaseoli pv. phaseoli Xcp25
=======================================

Carbohydrate-active enzymes of this genome, by CAZy family (locus or protein name [GenBank protein]).
Taxonomy ID: 317013
Lineage: cellular organisms; Bacteria; Pseudomonadati; Pseudomonadota; Gammaproteobacteria; Lysobacterales; Lysobacteraceae; Xanthomonas; Xanthomonas phaseoli
Glycoside Hydrolases (GH) in 97 proteins; GlycosylTransferases (GT) in 45 proteins; Polysaccharide Lyases (PL) in 5 proteins; Carbohydrate Esterases (CE) in 6 proteins; Carbohydrate-Binding Modules (CBM) in 16 proteins

GH2
  DGM81_06820 [QWN32446.1]
  DGM81_16675 [QWN34067.1]
  DGM81_00880 [QWN31484.1]
  DGM81_15525 [QWN33876.1]
GH3
  DGM81_06980 [QWN32473.1]
  DGM81_15530 [QWN33877.1]
  DGM81_09380 [QWN32880.1]
  DGM81_00985 [QWN31499.1]
  DGM81_02875 [QWN31790.1]
  DGM81_07650 [QWN35161.1]
GH5
  DGM81_09400 [QWN32883.1]
  DGM81_22285 [QWN35389.1]
  DGM81_22270 [QWN34984.1]
  DGM81_22280 [QWN34986.1]
  DGM81_20630 [QWN34725.1]
GH5+CBM63
  DGM81_19195 [QWN34492.1]
GH6
  DGM81_19190 [QWN34491.1]
GH8
  DGM81_03945 [QWN31978.1]
GH9
  DGM81_12845 [QWN33442.1]
GH10
  DGM81_00885 [QWN31485.1]
  DGM81_00870 [QWN31482.1]
  DGM81_00860 [QWN31480.1]
GH12
  DGM81_17685 [QWN34244.1]
GH13
  DGM81_17610 [QWN34232.1]
  DGM81_21710 [QWN34906.1]
  DGM81_09535 [QWN32905.1]
  DGM81_09500 [QWN32899.1]
  DGM81_04255 [QWN32033.1]
  DGM81_21705 (TreS) [QWN34905.1]
  DGM81_20175 (TreY) [QWN34649.1]
GH15
  DGM81_01865 [QWN31637.1]
  DGM81_06010 [QWN32324.1]
  DGM81_16195 [QWN33996.1]
GH18
  DGM81_15295 [QWN33841.1]
GH19
  DGM81_13200 [QWN33497.1]
  DGM81_19940 [QWN34612.1]
GH23
  DGM81_03680 [QWN31934.1]
  DGM81_12480 [QWN33381.1]
GH23+CBM50
  DGM81_13635 [QWN33572.1]
  DGM81_05560 [QWN32250.1]
GH28
  DGM81_12140 [QWN33328.1]
  DGM81_03415 [QWN31885.1]
GH29
  DGM81_06810 [QWN32444.1]
GH30
  DGM81_06005 [QWN32323.1]
  DGM81_04860 [QWN32138.1]
GH31
  DGM81_09255 [QWN35184.1]
GH35
  DGM81_15545 [QWN33880.1]
  DGM81_09250 [QWN35183.1]
  DGM81_09840 [QWN32953.1]
GH37
  DGM81_19140 (TreA) [QWN34485.1]
GH39
  DGM81_02020 [QWN31658.1]
GH43
  DGM81_09890 [QWN32960.1]
  DGM81_00840 [QWN31477.1]
GH43+CBM91
  DGM81_06640 [QWN32416.1]
  DGM81_21655 [QWN34896.1]
  DGM81_00990 [QWN31500.1]
  DGM81_01260 [QWN31543.1]
GH51
  DGM81_06690 [QWN32425.1]
GH53
  DGM81_06825 [QWN32447.1]
  DGM81_19370 [QWN34516.1]
GH67
  DGM81_01005 [QWN31503.1]
GH73
  DGM81_10555 (FlgJ) [QWN33067.1]
GH74
  DGM81_09240 [QWN32863.1]
GH77
  DGM81_20180 [QWN34650.1]
GH84
  DGM81_02580 [QWN31743.1]
GH92
  DGM81_17495 [QWN34211.1]
  DGM81_15540 [QWN33879.1]
  DGM81_06025 [QWN32326.1]
GH94
  DGM81_01180 [QWN31530.1]
GH95
  DGM81_11980 [QWN33299.1]
  DGM81_09260 [QWN32865.1]
GH97
  DGM81_09520 [QWN32902.1]
  DGM81_16680 [QWN34068.1]
GH98+CBM35
  DGM81_04360 [QWN32051.1]
GH103
  DGM81_03425 (MltB) [QWN31887.1]
  DGM81_14990 [QWN33797.1]
  DGM81_00585 [QWN31446.1]
GH108
  DGM81_08390 [QWN32718.1]
GH113
  DGM81_03900 [QWN31973.1]
GH115
  DGM81_01185 [QWN31531.1]
GH125
  DGM81_15535 [QWN33878.1]
GH144
  DGM81_11815 [QWN33273.1]
GH146
  DGM81_09905 [QWN32963.1]
GH158
  DGM81_04230 [QWN32028.1]
GH186
  DGM81_00650 [QWN35058.1]
GHnc
  DGM81_23210 [QWN35476.1]
  DGM81_23020 [QWN35451.1]
  DGM81_20240 [QWN34659.1]
  DGM81_12990 [QWN33459.1]
  DGM81_18180 [QWN34329.1]
  DGM81_05760 (MltG) [QWN32283.1]
  DGM81_03430 [QWN31888.1]
GT1
  DGM81_09685 [QWN32930.1]
  DGM81_02615 [QWN31748.1]
GT2
  DGM81_09675 [QWN35190.1]
  DGM81_02675 [QWN31759.1]
  DGM81_01835 [QWN31632.1]
  DGM81_03935 [QWN31977.1]
  DGM81_18605 [QWN35325.1]
  DGM81_03225 [QWN31851.1]
  DGM81_08845 [QWN32794.1]
  DGM81_03890 [QWN31971.1]
  DGM81_19040 [QWN34472.1]
  DGM81_03870 [QWN31968.1]
  DGM81_15340 [QWN33848.1]
  DGM81_11105 [QWN33161.1]
GT2+GTnc
  DGM81_15680 [QWN33904.1]
GT4
  DGM81_09620 [QWN32920.1]
  DGM81_08880 [QWN32801.1]
  DGM81_08875 [QWN32800.1]
  DGM81_17485 [QWN34209.1]
  DGM81_05420 [QWN32233.1]
GT4+GT4
  DGM81_18025 [QWN34302.1]
  DGM81_18005 [QWN34298.1]
GT5
  DGM81_20195 [QWN34653.1]
GT9
  DGM81_05610 [QWN32257.1]
GT19
  DGM81_07390 [QWN32548.1]
GT20
  DGM81_16200 (OtsA) [QWN33997.1]
GT25
  DGM81_21400 [QWN34851.1]
GT26
  DGM81_09645 [QWN35188.1]
GT28
  DGM81_04165 (MurG) [QWN32015.1]
GT30
  DGM81_17470 [QWN34206.1]
GT32
  DGM81_12820 [QWN33439.1]
GT41
  DGM81_04905 [QWN32147.1]
GT51
  DGM81_17045 [QWN34133.1]
  DGM81_15675 (MrcB) [QWN33903.1]
  DGM81_05875 (PbpC) [QWN32301.1]
  DGM81_15345 [QWN33849.1]
GT70
  DGM81_09635 [QWN32923.1]
GT94
  DGM81_09625 [QWN32921.1]
GT119
  DGM81_04160 (FtsW) [QWN32014.1]
  DGM81_18800 [QWN34432.1]
GT121
  DGM81_03220 [QWN31850.1]
  DGM81_17480 [QWN34208.1]
GTnc
  DGM81_03845 [QWN31963.1]
  DGM81_17765 [QWN34255.1]
PL1
  DGM81_12125 [QWN33326.1]
  DGM81_17830 [QWN34265.1]
  DGM81_15050 (fragment) [QWN35277.1]
PL4
  DGM81_17680 [QWN34243.1]
PL9
  DGM81_22900 [QWN35418.1]
CE4
  DGM81_20915 (PuuE) [QWN34773.1]
CE9
  DGM81_03665 (NagA) [QWN31932.1]
CE11
  DGM81_04195 [QWN32021.1]
CE12
  DGM81_21630 [QWN34891.1]
CE20
  DGM81_09245 [QWN32864.1]
  DGM81_01000 [QWN31502.1]
CBM48+GH13
  DGM81_21700 [QWN34904.1]
  DGM81_20185 (TreZ) [QWN34651.1]
  DGM81_20165 (GlgX) [QWN34647.1]
  DGM81_16380 (GlgX) [QWN34020.1]
  DGM81_20190 [QWN34652.1]
CBM50
  DGM81_09025 [QWN32826.1]
  DGM81_03195 [QWN31845.1]
  DGM81_03015 [QWN31813.1]